Gluconeogenesis in Zobellella denitrificans

Class: Carbohydrate biosynthesis. Proteins placed by automatic annotation (unreviewed entries).

Member: pyruvate, water dikinase (EC 2.7.9.2). Genes: AN401_10225 (A0A231MVX5)
  pyruvate + ATP + H2O = phosphoenolpyruvate + AMP + phosphate + 2 H(+) [RHEA:11364]
Member: glucose-6-phosphate isomerase (EC 5.3.1.9). Genes: pgi (AN401_15825, A0A291HSV9)
  alpha-D-glucose 6-phosphate = beta-D-fructose 6-phosphate [RHEA:11816]
Member: triose-phosphate isomerase (EC 5.3.1.1). Genes: AN401_08035 (A0A291HNU7), tpiA (AN401_09710, A0A291HPL8)
  D-glyceraldehyde 3-phosphate = dihydroxyacetone phosphate [RHEA:18585]
Member: phosphoenolpyruvate carboxykinase (ATP) (EC 4.1.1.49). Genes: pckA (AN401_17955, A0A231MZH7)
  oxaloacetate + ATP = phosphoenolpyruvate + ADP + CO2 [RHEA:18617]
